A KEGG organism pathway
Organism: Chelativorans sp. AA-79 (Prokaryotes > Bacteria > Alphaproteobacteria > Chelativorans)
Projected from a reference pathway through KEGG orthologs, so not all of it need apply to this organism.

[Genes]
* PVE73_09235: beta-galactosidase [K01190; EC 3.2.1.23]

The pathway described above: Other glycan degradation - Chelativorans sp. AA-79
KEGG pathway chea00511
Class: Metabolism > Glycan biosynthesis and metabolism
